Pathway: Viral carcinogenesis - Mus caroli (Ryukyu mouse)
KEGG pathway mcal05203
Organism: Mus caroli (Ryukyu mouse) (Eukaryotes > Animals > Mammals > Rodents)
The steps and any description are KEGG's general ones. This genome's genes are matched to them by orthology.
Class: Human Diseases > Cancer: overview

There is a strong association between viruses and the development of human malignancies. We now know that at least six human viruses, Epstein-Barr virus (EBV), hepatitis B virus (HBV), hepatitis C virus (HCV), human papilloma virus (HPV), human T-cell lymphotropic virus (HTLV-1) and Kaposi's associated sarcoma virus (KSHV) contribute to 10-15% of the cancers worldwide. Via expression of many potent oncoproteins, these tumor viruses promote an aberrant cell-proliferation via modulating cellular cell-signaling pathways and escape from cellular defense system such as blocking apoptosis. Human tumor virus oncoproteins can also disrupt pathways that are necessary for the maintenance of the integrity of host cellular genome. Viruses that encode such activities can contribute to initiation as well as progression of human cancers.

Interactions and regulation (reference wiring, genes placed by orthology)
- Mdm2 inhibits Tp53.
- Ep300/Crebbp inhibits Tp53.
- Psmc1/110296731 [PSMC1] inhibits Rb1.

Genes
- Pkm (110301002): pyruvate kinase PKM isoform X2 [K00873; EC 2.7.1.40]
- Pik3ca (110290798): phosphatidylinositol 4,5-bisphosphate 3-kinase catalytic subunit alpha isoform [K00922; EC 2.7.1.153]
- Pik3cd (110292183): phosphatidylinositol 4,5-bisphosphate 3-kinase catalytic subunit delta isoform isoform X1 [K00922; EC 2.7.1.153]
- Pik3cb (110301355): phosphatidylinositol 4,5-bisphosphate 3-kinase catalytic subunit beta isoform [K00922; EC 2.7.1.153]
- Cdk1 (110303239): cyclin-dependent kinase 1 [K02087; EC 2.7.11.22, 2.7.11.23]
- Cdk4 (110303132): cyclin-dependent kinase 4 isoform X1 [K02089; EC 2.7.11.22]
- Cdk6 (110294345): cyclin-dependent kinase 6 [K02091; EC 2.7.11.22]
- Atp6v0d2 (110293484): V-type proton ATPase subunit d 2 [K02146]
- Atp6v0d1 (110299833): V-type proton ATPase subunit d 1 [K02146]
- Bad (110285481): bcl2-associated agonist of cell death isoform X1 [K02158]
- Bax (110297919): apoptosis regulator BAX isoform X1 [K02159]
- Casp3 (110299851): caspase-3 [K02187; EC 3.4.22.56]
- Cdk2 (110303221): cyclin-dependent kinase 2 isoform X1 [K02206; EC 2.7.11.22]
- Chek1 (110301495): serine/threonine-protein kinase Chk1 [K02216; EC 2.7.11.1]
- Polb (110300157): DNA polymerase beta [K02330; EC 2.7.7.7, 4.2.99.-]
- Nfkb1 (110291231): nuclear factor NF-kappa-B p105 subunit isoform X1 [K02580]
- Pik3r3 (110292624): phosphatidylinositol 3-kinase regulatory subunit gamma [K02649]
- Pik3r2 (110299855): phosphatidylinositol 3-kinase regulatory subunit beta isoform X1 [K02649]
- Pik3r1 (110308009): phosphatidylinositol 3-kinase regulatory subunit alpha isoform X1 [K02649]
- Hras (110297313): GTPase HRas isoform X2 [K02833]
- 110296731: 26S proteasome regulatory subunit T2 [K03062]
- Psmc1 (110306580): 26S proteasome regulatory subunit 4 [K03062]
- Tbp (110284117): TATA-box-binding protein isoform X1 [K03120]
- Tbpl2 (110289978): TATA box-binding protein-like protein 2 isoform X1 [K03120]
- Tbpl1 (110303300): TATA box-binding protein-like protein 1 [K03120]
- Gtf2a1l (110283714): TFIIA-alpha and beta-like factor isoform X1 [K03122]
- Gtf2a1 (110306868): transcription initiation factor IIA subunit 1 isoform X1 [K03122]
- Gtf2a2 (110301632): transcription initiation factor IIA subunit 2 isoform X1 [K03123]
- Gtf2b (110291159): transcription initiation factor IIB [K03124]
- Gtf2e1 (110312002): LOW QUALITY PROTEIN: general transcription factor IIE subunit 1 [K03136]
- Gtf2e2 (110299788): transcription initiation factor IIE subunit beta [K03137]
- Gtf2h1 (110297362): general transcription factor IIH subunit 1 [K03141]
- 110307932: general transcription factor IIH subunit 2 isoform X2 [K03142]
- Gtf2h3 (110295022): general transcription factor IIH subunit 3 [K03143]
- Gtf2h4 (110312547): general transcription factor IIH subunit 4 [K03144]
- Ltbr (110296619): tumor necrosis factor receptor superfamily member 3 [K03159]
- Tradd (110300541): tumor necrosis factor receptor type 1-associated DEATH domain protein [K03171]
- Traf1 (110289943): TNF receptor-associated factor 1 [K03172]
- Traf2 (110289986): TNF receptor-associated factor 2 isoform X1 [K03173; EC 2.3.2.27]
- Traf3 (110306954): TNF receptor-associated factor 3 [K03174]
- Cdc20 (110293740): cell division cycle protein 20 homolog [K03363]
- Skp2 (110310405): S-phase kinase-associated protein 2 isoform X1 [K03875]
- C3 (110312494): complement C3 [K03990]
- Ccr3 (110302271): C-C chemokine receptor type 3 [K04178]
- Ccr4 (110302548): C-C chemokine receptor type 4 [K04179]
- 110302023: C-C chemokine receptor type 5 [K04180]
- Ccr8 (110302581): C-C chemokine receptor type 8 [K04183]
- Prkacb (110290795): cAMP-dependent protein kinase catalytic subunit beta isoform X2 [K04345; EC 2.7.11.11]
- Prkaca (110300173): cAMP-dependent protein kinase catalytic subunit alpha isoform X1 [K04345; EC 2.7.11.11]
- Grb2 (110304772): growth factor receptor-bound protein 2 isoform X1 [K04364]
- Mapk3 (110297836): mitogen-activated protein kinase 3 [K04371; EC 2.7.11.24]
- Mapk1 (110311382): mitogen-activated protein kinase 1 [K04371; EC 2.7.11.24]
- Atf4 (110310868): cyclic AMP-dependent transcription factor ATF-4 [K04374]
- Srf (110284129): serum response factor isoform X1 [K04378]
- Rac1 (110293965): ras-related C3 botulinum toxin substrate 1 [K04392]
- Cdc42 (110292517): cell division control protein 42 homolog isoform X1 [K04393]
- Casp8 (110291975): caspase-8 [K04398; EC 3.4.22.61]
- Mapkapk2 (110294905): MAP kinase-activated protein kinase 2 isoform X1 [K04443; EC 2.7.11.1]
- Jun (110292423): transcription factor AP-1 [K04448]
- Atf2 (110286367): cyclic AMP-dependent transcription factor ATF-2 isoform X1 [K04450]
- Tp53 (110305297): cellular tumor antigen p53 isoform X1 [K04451]
- Nfkb2 (110285291): nuclear factor NF-kappa-B p100 subunit isoform X1 [K04469]
- Ep300 (110310313): LOW QUALITY PROTEIN: histone acetyltransferase p300 [K04498; EC 2.3.1.48]
- Crebbp (110311224): CREB-binding protein isoform X1 [K04498; EC 2.3.1.48]
- Ccnd1 (110298189): G1/S-specific cyclin-D1 isoform X1 [K04503]
- 110292411: transforming protein RhoA [K04513]
- Rhoa (110302438): transforming protein RhoA [K04513]
- Rbl1 (110310551): retinoblastoma-like protein 1 isoform X2 [K04681]
- Cdkn2b (110292822): cyclin-dependent kinase 4 inhibitor B [K04685]
- Stat3 (110306201): signal transducer and activator of transcription 3 isoform X1 [K04692]
- Irf9 (110309049): LOW QUALITY PROTEIN: interferon regulatory factor 9 [K04693]
- Nfkbia (110306864): NF-kappa-B inhibitor alpha [K04734]
- Rela (110285703): transcription factor p65 [K04735]
- Il6st (110307804): interleukin-6 receptor subunit beta [K05060]
- Irf3 (110298322): interferon regulatory factor 3 [K05411]
- Actn4 (110298906): alpha-actinin-4 isoform X1 [K05699]
- Actn1 (110306555): alpha-actinin-1 [K05699]
- Src (110310031): proto-oncogene tyrosine-protein kinase Src isoform X1 [K05704; EC 2.7.10.2]
- Pxn (110293855): paxillin isoform X1 [K05760]
- Gsn (110290215): gelsolin isoform X1 [K05768]
- Scin (110306680): adseverin [K05768]
- Syk (110308005): tyrosine-protein kinase SYK [K05855; EC 2.7.10.2]
- Creb1 (110285614): cyclic AMP-responsive element-binding protein 1 isoform X2 [K05870]
- Rbpj (110294348): recombining binding protein suppressor of hairless isoform X3 [K06053]
- Rbpjl (110311818): recombining binding protein suppressor of hairless-like protein [K06053]
- Kat2a (110304328): histone acetyltransferase KAT2A isoform X1 [K06062; EC 2.3.1.48]
- Kat2b (110312276): histone acetyltransferase KAT2B [K06062; EC 2.3.1.48]
- 110284569: SNW domain-containing protein 1-like [K06063]
- Snw1 (110306970): SNW domain-containing protein 1 [K06063]
- Hdac1 (110292292): histone deacetylase 1 isoform X1 [K06067; EC 3.5.1.98]
- Hdac2 (110302836): histone deacetylase 2 [K06067; EC 3.5.1.98]
- Rb1 (110309179): retinoblastoma-associated protein [K06618]
- 110293174: cyclin-dependent kinase inhibitor 2A [K06621]
- Cdkn1b (110296846): cyclin-dependent kinase inhibitor 1B [K06624]
- Cdkn1a (110283679): cyclin-dependent kinase inhibitor 1 [K06625]
- Ccne2 (110292124): G1/S-specific cyclin-E2 isoform X1 [K06626]
- Ccne1 (110298604): G1/S-specific cyclin-E1 [K06626]
- Ccna2 (110291472): cyclin-A2 [K06627]
- Ccna1 (110291693): cyclin-A1 isoform X1 [K06627]
- Ywhae (110305021): 14-3-3 protein epsilon [K06630]
- Mdm2 (110303712): E3 ubiquitin-protein ligase Mdm2 [K06643; EC 2.3.2.27]
- Mad1l1 (110294349): mitotic spindle assembly checkpoint protein MAD1 isoform X1 [K06679]
- 110283629: H-2 class I histocompatibility antigen, TLA(B) alpha chain isoform X1 [K06751]
- 110283630: H-2 class I histocompatibility antigen, D-K alpha chain-like isoform X1 [K06751]
- 110283690: class I histocompatibility antigen, Non-RT1.A alpha-1 chain-like isoform X3 [K06751]
- 110283724: H-2 class I histocompatibility antigen, Q7 alpha chain-like [K06751]
- 110283726: HLA class I histocompatibility antigen, A-25 alpha chain-like isoform X1 [K06751]
- 110283727: HLA class I histocompatibility antigen, A-24 alpha chain-like isoform X1 [K06751]
- 110283728: HLA class I histocompatibility antigen, B-15 alpha chain-like isoform X1 [K06751]
- 110283729: HLA class I histocompatibility antigen, A-25 alpha chain-like isoform X1 [K06751]
- 110283730: HLA class I histocompatibility antigen, A-24 alpha chain-like isoform X1 [K06751]
- 110283877: H-2 class I histocompatibility antigen, Q10 alpha chain-like [K06751]
- 110287620: H-2 class I histocompatibility antigen, D-B alpha chain isoform X1 [K06751]
- 110287649: H-2 class I histocompatibility antigen, D-K alpha chain-like [K06751]
- 110287664: HLA class I histocompatibility antigen, A-25 alpha chain-like isoform X1 [K06751]
- 110287975: class I histocompatibility antigen, Gogo-A*0501 alpha chain-like isoform X1 [K06751]
- 110288427: LOW QUALITY PROTEIN: H-2 class I histocompatibility antigen, K-B alpha chain-like [K06751]
- 110288489: H-2 class I histocompatibility antigen, D-K alpha chain-like [K06751]
- 110288539: LOW QUALITY PROTEIN: H-2 class I histocompatibility antigen, Q10 alpha chain-like [K06751]
- 110288607: HLA class I histocompatibility antigen, A-32 alpha chain-like [K06751]
- 110288635: H-2 class I histocompatibility antigen, Q7 alpha chain-like isoform X1 [K06751]
- 110288692: H-2 class I histocompatibility antigen, Q7 alpha chain-like [K06751]
- 110288817: HLA class I histocompatibility antigen, A-25 alpha chain-like isoform X1 [K06751]
- 110289160: H-2 class I histocompatibility antigen, K-K alpha chain-like [K06751]
- 110312198: H-2 class I histocompatibility antigen, L-D alpha chain-like isoform X4 [K06751]
- 110312199: H-2 class I histocompatibility antigen, D-B alpha chain-like isoform X1 [K06751]
- 110312200: H-2 class I histocompatibility antigen, D-37 alpha chain [K06751]
- 110312202: H-2 class I histocompatibility antigen, alpha chain-like isoform X1 [K06751]
- 110312220: H-2 class I histocompatibility antigen, Q10 alpha chain-like [K06751]
- 110312221: LOW QUALITY PROTEIN: H-2 class I histocompatibility antigen, Q10 alpha chain-like [K06751]
- 110312222: H-2 class I histocompatibility antigen, TLA(B) alpha chain-like [K06751]
- 110312399: H-2 class I histocompatibility antigen, Q9 alpha chain-like [K06751]
- 110312424: H-2 class I histocompatibility antigen, D-B alpha chain-like isoform X2 [K06751]
- 110312557: H-2 class I histocompatibility antigen, Q10 alpha chain-like isoform X1 [K06751]
- Ikbkg (110287188): NF-kappa-B essential modulator isoform X4 [K07210]
- Kras (110296194): GTPase KRas isoform X1 [K07827]
- Nras (110290873): GTPase NRas [K07828]
- Rasa2 (110301714): ras GTPase-activating protein 2 [K08053]
- Hpn (110297696): serine protease hepsin isoform X2 [K08665; EC 3.4.21.106]
- Creb5 (110296203): cyclic AMP-responsive element-binding protein 5 isoform X1 [K09047]
- Creb3l1 (110289497): cyclic AMP-responsive element-binding protein 3-like protein 1 isoform X2 [K09048]
- Creb3l4 (110291408): cyclic AMP-responsive element-binding protein 3-like protein 4 [K09048]
- Creb3 (110292754): cyclic AMP-responsive element-binding protein 3 [K09048]
- Creb3l2 (110296066): cyclic AMP-responsive element-binding protein 3-like protein 2 isoform X1 [K09048]
- Creb3l3 (110303337): cyclic AMP-responsive element-binding protein 3-like protein 3 [K09048]
- Atf6b (110312537): cyclic AMP-dependent transcription factor ATF-6 beta [K09049]
- Rel (110305497): proto-oncogene c-Rel [K09254]
- Irf7 (110297922): interferon regulatory factor 7 isoform X1 [K09447]
- Dnaja3 (110311556): DnaJ homolog subfamily A member 3 [K09504]
- Traf5 (110296886): TNF receptor-associated factor 5 [K09849]
- Pmaip1 (110285029): phorbol-12-myristate-13-acetate-induced protein 1 [K10131]
- Ccnd2 (110296334): G1/S-specific cyclin-D2 [K10151]
- Ccnd3 (110312516): G1/S-specific cyclin-D3 [K10152]
- Ube3a (110297574): ubiquitin-protein ligase E3A isoform X1 [K10587; EC 2.3.2.26]
- Ddb1 (110285966): DNA damage-binding protein 1 [K10610]
- Ubr4 (110293768): E3 ubiquitin-protein ligase UBR4 isoform X10 [K10691; EC 2.3.2.27]
- Jak1 (110292243): tyrosine-protein kinase JAK1 [K11217; EC 2.7.10.2]
- Jak3 (110299617): tyrosine-protein kinase JAK3 [K11218; EC 2.7.10.2]
- 110304461: signal transducer and activator of transcription 5A [K11223]
- Stat5b (110306026): signal transducer and activator of transcription 5B [K11224]
- 110286454: histone H2B type 3-A-like [K11252]
- 110291049: histone H2B type 2-F isoform X1 [K11252]
- 110291269: histone H2B type 2-E [K11252]
- 110305686: histone H2B type 3-A [K11252]
- H2bc26 (110306127): histone H2B type 3-B [K11252]
- 110308104: histone H2B type 1-F/J/L-like [K11252]
- 110308105: histone H2B type 1 isoform X1 [K11252]
- 110308107: histone H2B type 1-F/J/L [K11252]
- 110308108: histone H2B type 1-B [K11252]
- 110308159: histone H2B type 1-A [K11252]
- 110308608: histone H2B subacrosomal variant [K11252]
- 110308653: histone H2B type 1-like [K11252]
- 110308657: histone H2B type 1 [K11252]
- 110308660: histone H2B type 1-M isoform X2 [K11252]
- 110288662: histone H4 [K11254]
- 110289164: histone H4-like [K11254]
- 110291270: histone H4 [K11254]
- 110296703: histone H4 [K11254]
- H4c9 (110307830): histone H4 [K11254]
- H4c1 (110308111): histone H3.1 [K11254]
- 110308112: histone H4 [K11254]
- 110308114: histone H4 [K11254]
- 110308658: histone H4 [K11254]
- Hdac3 (110285017): histone deacetylase 3 [K11404; EC 3.5.1.98]
- Hdac8 (110286600): histone deacetylase 8 [K11405; EC 3.5.1.98]
- Hdac4 (110302485): histone deacetylase 4 isoform X3 [K11406; EC 3.5.1.98]
- Hdac5 (110306113): histone deacetylase 5 isoform X1 [K11406; EC 3.5.1.98]
- Hdac6 (110286792): histone deacetylase 6 [K11407; EC 3.5.1.98]
- Hdac7 (110309989): histone deacetylase 7 isoform X1 [K11408; EC 3.5.1.98]
- Hdac9 (110306499): histone deacetylase 9 isoform X14 [K11409; EC 3.5.1.98]
- Hdac11 (110296218): histone deacetylase 11 [K11418; EC 3.5.1.98]
- Ddx3x (110287553): ATP-dependent RNA helicase DDX3X [K11594; EC 5.6.2.7]
- 110302889: putative ATP-dependent RNA helicase Pl10 [K11594; EC 5.6.2.7]
- Chd4 (110295796): chromodomain-helicase-DNA-binding protein 4 [K11643; EC 5.6.2.-]
- Usp7 (110312081): ubiquitin carboxyl-terminal hydrolase 7 isoform X2 [K11838; EC 3.4.19.12]
- Dlg1 (110311707): disks large homolog 1 isoform X4 [K12076]
- Egr2 (110303857): E3 SUMO-protein ligase EGR2 isoform X1 [K12496]
- Egr3 (110309534): early growth response protein 3 isoform X1 [K12497]
- Hnrnpk (110307768): heterogeneous nuclear ribonucleoprotein K isoform X1 [K12886]
- Bak1 (110283660): bcl-2 homologous antagonist/killer [K14021]
- Vdac3 (110300156): voltage-dependent anion-selective channel protein 3 [K15041]
- Vac14 (110299775): protein VAC14 homolog [K15305]
- Ranbp1 (110311764): ran-specific GTPase-activating protein [K15306]
- 110292222: nuclear autoantigen Sp-100 isoform X7 [K15413]
- Snd1 (110295854): staphylococcal nuclease domain-containing protein 1 [K15979]
- Mrps18b (110284359): small subunit ribosomal protein S18b, mitochondrial [K16174]
- Scrib (110310223): protein scribble homolog isoform X1 [K16175]
- Eif2ak2 (110312307): interferon-induced, double-stranded RNA-activated protein kinase [K16195; EC 2.7.11.1]
- Ywhaq (110306902): 14-3-3 protein theta [K16197]
- Ywhaz (110310210): 14-3-3 protein zeta/delta [K16197]
- Ywhab (110312563): 14-3-3 protein beta/alpha [K16197]
- 110288882: 14-3-3 protein eta [K16198]
- Ywhah (110294181): 14-3-3 protein eta [K16198]
- Ywhag (110294960): 14-3-3 protein gamma [K16198]
- Rbl2 (110300201): retinoblastoma-like protein 2 [K16332]
- Hdac10 (110310901): polyamine deacetylase HDAC10 isoform X5 [K18671; EC 3.5.1.98]
